Peptidoglycan biosynthesis in Dethiosulfatarculus sandiegensis

Class: Cell wall biogenesis. Proteins placed by automatic annotation (unreviewed entries).

Member: D-alanine--D-alanine ligase (EC 6.3.2.4). Genes: ddl (X474_08040, A0A0D2JYD6)
  2 D-alanine + ATP = D-alanyl-D-alanine + ADP + phosphate + H(+) [RHEA:11224]
Member: UDP-N-acetylmuramate dehydrogenase (EC 1.3.1.98). Genes: murB (X474_04730, A0A0D2JH76)
  UDP-N-acetyl-alpha-D-muramate + NADP(+) = UDP-N-acetyl-3-O-(1-carboxyvinyl)-alpha-D-glucosamine + NADPH + H(+) [RHEA:12248]
Member: UDP-N-acetylmuramoyl-L-alanine--D-glutamate ligase (EC 6.3.2.9). Genes: murD (X474_04710, A0A0D2HY10)
  UDP-N-acetyl-alpha-D-muramoyl-L-alanine + D-glutamate + ATP = UDP-N-acetyl-alpha-D-muramoyl-L-alanyl-D-glutamate + ADP + phosphate + H(+) [RHEA:16429]
Member: UDP-N-acetylglucosamine 1-carboxyvinyltransferase (EC 2.5.1.7). Genes: murA (X474_01105, A0A0D2K2Q0)
  phosphoenolpyruvate + UDP-N-acetyl-alpha-D-glucosamine = UDP-N-acetyl-3-O-(1-carboxyvinyl)-alpha-D-glucosamine + phosphate [RHEA:18681]
Member: UDP-N-acetylmuramate--L-alanine ligase (EC 6.3.2.8). Genes: murC (X474_04725, A0A0D2K014)
  UDP-N-acetyl-alpha-D-muramate + L-alanine + ATP = UDP-N-acetyl-alpha-D-muramoyl-L-alanine + ADP + phosphate + H(+) [RHEA:23372]
Member: UDP-N-acetylmuramoyl-L-alanyl-D-glutamate--2,6-diaminopimelate ligase (EC 6.3.2.13). Genes: murE (X474_04695, A0A0D2K006)
  UDP-N-acetyl-alpha-D-muramoyl-L-alanyl-D-glutamate + meso-2,6-diaminopimelate + ATP = UDP-N-acetyl-alpha-D-muramoyl-L-alanyl-gamma-D-glutamyl-meso-2,6-diaminopimelate + ADP + phosphate + H(+) [RHEA:23676]
Member: peptidoglycan glycosyltransferase (EC 2.4.99.28). Genes: mtgA (X474_22660, A0A0D2GA13), rodA (X474_07885, A0A0D2GI75), X474_01895 (A0A0D2GLI7), X474_08400 (A0A0D2J8U5), X474_11395 (A0A0D2JCY8)
  [GlcNAc-(1->4)-Mur2Ac(oyl-L-Ala-gamma-D-Glu-L-Lys-D-Ala-D-Ala)](n)-di-trans,octa-cis-undecaprenyl diphosphate + beta-D-GlcNAc-(1->4)-Mur2Ac(oyl-L-Ala-gamma-D-Glu-L-Lys-D-Ala-D-Ala)-di-trans,octa-cis-undecaprenyl diphosphate = [GlcNAc-(1->4)-Mur2Ac(oyl-L-Ala-gamma-D-Glu-L-Lys-D-Ala-D-Ala)](n+1)-di-trans,octa-cis-undecaprenyl diphosphate + di-trans,octa-cis-undecaprenyl diphosphate + H(+) [RHEA:23708]
Member: UDP-N-acetylmuramoyl-tripeptide--D-alanyl-D-alanine ligase (EC 6.3.2.10). Genes: murF (X474_04700, A0A0D2JH72)
  D-alanyl-D-alanine + UDP-N-acetyl-alpha-D-muramoyl-L-alanyl-gamma-D-glutamyl-meso-2,6-diaminopimelate + ATP = UDP-N-acetyl-alpha-D-muramoyl-L-alanyl-gamma-D-glutamyl-meso-2,6-diaminopimeloyl-D-alanyl-D-alanine + ADP + phosphate + H(+) [RHEA:28374]
Member: phospho-N-acetylmuramoyl-pentapeptide-transferase (EC 2.7.8.13). Genes: mraY (X474_04705, A0A0D2GK04)
  UDP-N-acetyl-alpha-D-muramoyl-L-alanyl-gamma-D-glutamyl-meso-2,6-diaminopimeloyl-D-alanyl-D-alanine + di-trans,octa-cis-undecaprenyl phosphate = di-trans,octa-cis-undecaprenyl diphospho-N-acetyl-alpha-D-muramoyl-L-alanyl-D-glutamyl-meso-2,6-diaminopimeloyl-D-alanyl-D-alanine + UMP [RHEA:28386]
Member: undecaprenyldiphospho-muramoylpentapeptide beta-N-acetylglucosaminyltransferase (EC 2.4.1.227). Genes: murG (X474_04720, A0A0D2JAC0)
  di-trans,octa-cis-undecaprenyl diphospho-N-acetyl-alpha-D-muramoyl-L-alanyl-D-glutamyl-meso-2,6-diaminopimeloyl-D-alanyl-D-alanine + UDP-N-acetyl-alpha-D-glucosamine = di-trans,octa-cis-undecaprenyl diphospho-[N-acetyl-alpha-D-glucosaminyl-(1->4)]-N-acetyl-alpha-D-muramoyl-L-alanyl-D-glutamyl-meso-2,6-diaminopimeloyl-D-alanyl-D-alanine + UDP + H(+) [RHEA:31227]
Other members. Genes: murJ (X474_22930, A0A0D2J0G7), X474_10645 (A0A0D2J7A4)
